Minicystis-rosea (paromita98/RECONSTRUCTION-OF-GENOME-SCALE-METABOLIC-MODEL): CMP phosphorylation
Organism: Minicystis rosea
14 reactions and 1 gene.

1. ATP:2'-deoxy-5-hydroxymethylcytidine-5'-diphosphate phosphotransferase (rxn00107_c0), EC 2.7.4.6
   ATP + 2'-Deoxy-5-hydroxymethylcytidine-5'-diphosphate <-> ADP + 2'-Deoxy-5-hydroxymethylcytidine-5'-triphosphate  (cytosol)

2. ATP:UDP phosphotransferase (rxn00117_c0), EC 2.7.4.6
   ATP + UDP <-> ADP + UTP  (cytosol)

3. ATP:GDP phosphotransferase (rxn00237_c0), EC 2.7.4.6
   ATP + GDP <-> ADP + GTP  (cytosol)

4. ATP:nucleoside-diphosphate phosphotransferase (rxn00238_c0), EC 2.7.4.6
   ATP + NDP <-> ADP + NTP  (cytosol)

5. ATP:CMP phosphotransferase (rxn00364_c0), EC 2.7.4.22, 2.7.4.14, 2.7.4.5
   H+ + ATP + CMP -> ADP + CDP  (cytosol)
   Genes: NZ_CP016211_1_9615785_9615075

6. ATP:CDP phosphotransferase (rxn00409_c0), EC 2.7.4.6
   ATP + CDP <-> ADP + CTP  (cytosol)

7. ATP:IDP phosphotransferase (rxn00515_c0), EC 2.7.4.6
   ATP + IDP <-> ADP + ITP  (cytosol)

8. ATP:dADP phosphotransferase (rxn00839_c0), EC 2.7.4.6
   ATP + dADP <-> ADP + dATP  (cytosol)

9. ATP:dCMP phosphotransferase (rxn01219_c0), EC 2.7.4.22, 2.7.4.14, 2.7.4.5
   H+ + ATP + dCMP <-> ADP + dCDP  (cytosol)
   Genes: NZ_CP016211_1_9615785_9615075

10. ATP:dCDP phosphotransferase (rxn01673_c0), EC 2.7.4.6
   ATP + dCDP <-> ADP + dCTP  (cytosol)

11. ATP:dGDP phosphotransferase (rxn01353_c0), EC 2.7.4.6
   ATP + dGDP <-> ADP + dGTP  (cytosol)

12. ATP:dTDP phosphotransferase (rxn01512_c0), EC 2.7.4.6
   ATP + dTDP <-> ADP + TTP  (cytosol)

13. ATP:dUDP phosphotransferase (rxn01678_c0), EC 2.7.4.6
   ATP + dUDP <-> ADP + dUTP  (cytosol)

14. ATP:dIDP phosphotransferase (rxn02517_c0), EC 2.7.4.6
   ATP + dIDP <-> ADP + dITP  (cytosol)